Th17 cell differentiation - Eumetopias jubatus (Steller sea lion)
KEGG pathway eju04659
Organism: Eumetopias jubatus (Steller sea lion) (Eukaryotes > Animals > Mammals > Carnivora)
Projected from a reference pathway through KEGG orthologs, so not all of it need apply to this organism.
Class: Organismal Systems > Immune system

## Interactions and regulation (reference wiring, genes placed by orthology)
  IL1B activates IL1R1/IL1RAP.
  IL1R1/IL1RAP indirectly activates MAPK12 group (MAPK12, MAPK11, MAPK13, MAPK14) and MTOR.
  MTOR indirectly induces expression of IRF4/114220753 [IRF4], RORC and RORA.
  MAPK12 group indirectly induces expression of IRF4/114220753 [IRF4], RORC and RORA.
  TGFB1 activates TGFBR1/TGFBR2.
  TGFBR1/TGFBR2 activates SMAD2/SMAD3/SMAD4.
  SMAD2/SMAD3/SMAD4 induces expression of RORC, RORA and IL23R/IL12RB1.
  IL21 activates the complex of JAK1/JAK3 + IL21R/IL2RG/114203175 [IL2RG].
  IL6 activates the complex of JAK1/JAK2 + IL6R/IL6ST.
  IL23A activates the complex of JAK2 + TYK2 + IL23R/IL12RB1.
  IL21R/IL2RG/114203175 [IL2RG] activates STAT3.
  STAT3 induces expression of RORC, RORA, HIF1A, IL23R/IL12RB1, IL17A, IL17F, IL21 and IL22.
  IL6R/IL6ST activates STAT3.
  IL23R/IL12RB1 activates STAT3.
  CD4 binds LCK.
  LCK activates ZAP70.
  ZAP70 activates LAT.
  LAT activates PLCG1.
  LAT indirectly activates MAPK1/MAPK3, MAPK12 group and MAPK9/MAPK8/MAPK10.
  PLCG1 activates D-myo-Inositol 1,4,5-trisphosphate and Diacylglycerol.
  Diacylglycerol activates PRKCQ.
  MAPK12 group activates JUN by phosphorylation.
  MAPK1/MAPK3 activates FOS by phosphorylation.
  MAPK9/MAPK8/MAPK10 activates JUN by phosphorylation.
  Calcium cation activates PPP3CA group (PPP3CA, PPP3CB, PPP3CC, PPP3R2, PPP3R1).
  PPP3CA group activates NFATC2/NFATC1/NFATC3 by dephosphorylation.
  NFATC2/NFATC1/NFATC3 induces expression of IL17A, IL17F, IL21 and IL22.
  The complex of HSP90AB1/HSP90AA1 + AHR indirectly activates IL17A, IL17F, IL21 and IL22.
  The complex of RORC + RORA induces expression of IL17A, IL17F, IL21 and IL22.
  The complex of CD3E + CD3G + CD3D + CD247 binds ZAP70.
  CHUK/IKBKB/IKBKG phosphorylates NFKBIB/NFKBIA/NFKBIE.
  IL4 activates the complex of JAK1/JAK3 + IL4R/IL2RG/114203175 [IL2RG].
  IL4R/IL2RG/114203175 [IL2RG] activates STAT6.
  STAT6 induces expression of GATA3.
  GATA3 represses expression of RORC.
  IL27/EBI3 activates the complex of IL27RA + JAK1/JAK2 + TYK2.
  IFNG activates the complex of JAK1/JAK2 + IFNGR1/IFNGR2.
  IL27RA activates STAT1.
  STAT1 induces expression of TBX21.
  IFNGR1/IFNGR2 activates STAT1.
  TBX21 inhibits RUNX1.
  RUNX1 induces expression of RORC.
  SMAD2/SMAD3/SMAD4 induces expression of FOXP3.
  IL2 activates the complex of JAK1/JAK3 + IL2RA group (IL2RA, IL2RB, IL2RG, 114203175 [IL2RG]).
  Retinoate indirectly activates the complex of RARA + RXRA/RXRB/RXRG.
  The complex of RARA + RXRA/RXRB/RXRG induces expression of FOXP3.
  IL2RA group activates STAT5B/114201340 [STAT5A].
  STAT5B/114201340 [STAT5A] induces expression of FOXP3.
  FOXP3 binds RUNX1.
  FOXP3 inhibits RORC.
  RORC induces expression of IL17A, IL17F, IL21 and IL22.

## Genes
  PLCG1 (114223136): 1-phosphatidylinositol 4,5-bisphosphate phosphodiesterase gamma-1 isoform X1 [K01116; EC 3.1.4.11]
  NFKB1 (114199341): nuclear factor NF-kappa-B p105 subunit isoform X1 [K02580]
  NFKBIB (114198928): NF-kappa-B inhibitor beta [K02581]
  HSP90AB1 (114204432): heat shock protein HSP 90-beta [K04079]
  HSP90AA1 (114206147): heat shock protein HSP 90-alpha [K04079]
  PPP3CA (114201320): serine/threonine-protein phosphatase 2B catalytic subunit alpha isoform isoform X1 [K04348; EC 3.1.3.16]
  PPP3CB (114214123): serine/threonine-protein phosphatase 2B catalytic subunit beta isoform isoform X1 [K04348; EC 3.1.3.16]
  PPP3CC (114217489): serine/threonine-protein phosphatase 2B catalytic subunit gamma isoform isoform X1 [K04348; EC 3.1.3.16]
  MAPK1 (114202353): mitogen-activated protein kinase 1 [K04371; EC 2.7.11.24]
  MAPK3 (114214409): mitogen-activated protein kinase 3 [K04371; EC 2.7.11.24]
  FOS (114207358): proto-oncogene c-Fos [K04379]
  IL1R1 (114209829): interleukin-1 receptor type 1 isoform X1 [K04386]
  TGFBR2 (114212271): TGF-beta receptor type-2 isoform X1 [K04388; EC 2.7.11.30]
  MAPK9 (114201201): mitogen-activated protein kinase 9 isoform X1 [K04440; EC 2.7.11.24]
  MAPK8 (114205461): mitogen-activated protein kinase 8 isoform X1 [K04440; EC 2.7.11.24]
  MAPK10 (114224898): mitogen-activated protein kinase 10 isoform X1 [K04440; EC 2.7.11.24]
  MAPK12 (114218424): mitogen-activated protein kinase 12 [K04441; EC 2.7.11.24]
  MAPK11 (114218476): mitogen-activated protein kinase 11 [K04441; EC 2.7.11.24]
  MAPK13 (114222054): mitogen-activated protein kinase 13 isoform X1 [K04441; EC 2.7.11.24]
  MAPK14 (114222247): mitogen-activated protein kinase 14 isoform X1 [K04441; EC 2.7.11.24]
  NFATC1 (114202451): nuclear factor of activated T-cells, cytoplasmic 1 isoform X1 [K04446]
  JAK2 (114219748): tyrosine-protein kinase JAK2 isoform X1 [K04447; EC 2.7.10.2]
  JUN (114212152): transcription factor AP-1 [K04448]
  CHUK (114205217): inhibitor of nuclear factor kappa-B kinase subunit alpha isoform X1 [K04467; EC 2.7.11.10]
  SMAD2 (114204964): mothers against decapentaplegic homolog 2 isoform X1 [K04500]
  SMAD4 (114204951): mothers against decapentaplegic homolog 4 isoform X1 [K04501]
  IL1B (114223431): interleukin-1 beta [K04519]
  TGFBR1 (114213480): TGF-beta receptor type-1 isoform X1 [K04674; EC 2.7.11.30]
  IFNG (114214991): interferon gamma [K04687]
  STAT3 (114201341): signal transducer and activator of transcription 3 isoform X1 [K04692]
  IL1RAP (114207120): interleukin-1 receptor accessory protein isoform X1 [K04723]
  NFKBIA (114217931): NF-kappa-B inhibitor alpha isoform X1 [K04734]
  RELA (114220346): transcription factor p65 [K04735]
  IL6R (114198669): interleukin-6 receptor subunit alpha isoform X1 [K05055]
  IL6ST (114220972): interleukin-6 receptor subunit beta isoform X1 [K05060]
  IL12RB1 (114196409): interleukin-12 receptor subunit beta-1 isoform X1 [K05063]
  IL23R (114208433): interleukin-23 receptor [K05065]
  IL2RA (114217727): interleukin-2 receptor subunit alpha isoform X1 [K05068]
  IL2RB (114218365): interleukin-2 receptor subunit beta isoform X1 [K05069]
  IL2RG (114203171): cytokine receptor common subunit gamma isoform X1 [K05070]
  114203175: cytokine receptor common subunit gamma isoform X1 [K05070]
  IL4R (114214562): interleukin-4 receptor subunit alpha isoform X1 [K05071]
  IL21R (114214376): interleukin-21 receptor isoform X1 [K05075]
  IFNGR1 (114222763): LOW QUALITY PROTEIN: interferon gamma receptor 1 [K05132]
  IFNGR2 (114218085): interferon gamma receptor 2 isoform X1 [K05133]
  IL6 (114221211): interleukin-6 isoform X1 [K05405]
  IL23A (114215002): interleukin-23 subunit alpha [K05426]
  IL2 (114208234): interleukin-2 [K05429]
  IL4 (114209547): interleukin-4 [K05430]
  IL21 (114208150): interleukin-21 [K05434]
  IL22 (114214903): interleukin-22 [K05445]
  IL17A (114204366): interleukin-17A isoform X1 [K05489]
  IL17F (114204605): interleukin 17F [K05494]
  LCK (114217100): tyrosine-protein kinase Lck [K05856; EC 2.7.10.2]
  NFKBIE (114204458): NF-kappa-B inhibitor epsilon [K05872]
  PPP3R2 (114213552): calcineurin subunit B type 2 [K06268]
  PPP3R1 (114218910): calcineurin subunit B type 1 [K06268]
  CD3D (114211431): T-cell surface glycoprotein CD3 delta chain [K06450]
  CD3E (114211298): T-cell surface glycoprotein CD3 epsilon chain [K06451]
  CD3G (114211373): T-cell surface glycoprotein CD3 gamma chain [K06452]
  CD247 (114215569): T-cell surface glycoprotein CD3 zeta chain isoform X1 [K06453]
  CD4 (114222546): T-cell surface glycoprotein CD4 isoform X1 [K06454]
  114222080: LOW QUALITY PROTEIN: HLA class II histocompatibility antigen, DP beta 1 chain [K06752]
  114222082: LOW QUALITY PROTEIN: HLA class II histocompatibility antigen, DP alpha 1 chain [K06752]
  114222085: H-2 class II histocompatibility antigen, E-S beta chain-like [K06752]
  114222086: DLA class II histocompatibility antigen, DR-1 beta chain-like [K06752]
  114222121: HLA class II histocompatibility antigen, DM beta chain [K06752]
  114222122: HLA class II histocompatibility antigen, DM alpha chain [K06752]
  114222182: HLA class II histocompatibility antigen, DQ beta 1 chain-like isoform X1 [K06752]
  114222184: HLA class II histocompatibility antigen, DQ alpha 2 chain [K06752]
  114222220: HLA class II histocompatibility antigen, DR alpha chain [K06752]
  114222222: HLA class II histocompatibility antigen, DR alpha chain [K06752]
  114222228: HLA class II histocompatibility antigen, DO beta chain isoform X1 [K06752]
  114222281: HLA class II histocompatibility antigen, DO alpha chain [K06752]
  MTOR (114213180): serine/threonine-protein kinase mTOR isoform X1 [K07203; EC 2.7.11.1]
  IKBKB (114224851): inhibitor of nuclear factor kappa-B kinase subunit beta isoform X1 [K07209; EC 2.7.11.10]
  IKBKG (114203804): NF-kappa-B essential modulator [K07210]
  ZAP70 (114209685): tyrosine-protein kinase ZAP-70 [K07360; EC 2.7.10.2]
  LAT (114214380): linker for activation of T-cells family member 1 isoform X1 [K07362]
  HIF1A (114217524): hypoxia-inducible factor 1 alpha [K08268]
  RUNX1 (114218980): runt-related transcription factor 1 [K08367]
  RXRA (114201006): retinoic acid receptor RXR-alpha isoform X1 [K08524]
  RXRB (114222159): retinoid X receptor beta [K08525]
  RXRG (114210418): retinoid X receptor gamma [K08526]
  RARA (114198489): retinoic acid receptor alpha [K08527]
  RORA (114206483): RAR-related orphan receptor alpha [K08532]
  RORC (114197234): RAR-related orphan receptor gamma [K08534]
  AHR (114220757): aryl hydrocarbon receptor [K09093]
  IRF4 (114199256): interferon regulatory factor 4 [K09445]
  114220753: interferon regulatory factor 4 [K09445]
  FOXP3 (114216722): forkhead box P3 [K10163]
  TBX21 (114198485): T-box protein 21 [K10166]
  JAK1 (114208347): tyrosine-protein kinase JAK1 [K11217; EC 2.7.10.2]
  JAK3 (114196399): tyrosine-protein kinase JAK3 isoform X1 [K11218; EC 2.7.10.2]
  TYK2 (114197699): non-receptor tyrosine-protein kinase TYK2 isoform X1 [K11219; EC 2.7.10.2]
  STAT1 (114223921): signal transducer and activator of transcription 1-alpha/beta [K11220]
  114201340: signal transducer and activator of transcription 5A [K11223]
  STAT5B (114201399): signal transducer and activator of transcription 5B isoform X1 [K11224]
  STAT6 (114214925): signal transducer and activator of transcription 6 [K11225]
  TGFB1 (114202548): transforming growth factor beta-1 proprotein isoform X1 [K13375]
  NFATC2 (114225505): nuclear factor of activated T-cells, cytoplasmic 2 isoform X1 [K17332]
  NFATC3 (114198925): nuclear factor of activated T-cells, cytoplasmic 3 isoform X1 [K17333]
  GATA3 (114217712): GATA-binding protein 3 [K17895]
  PRKCQ (114217693): protein kinase C theta type [K18052; EC 2.7.11.13]
  IL27RA (114197686): interleukin-27 receptor subunit alpha isoform X1 [K19598]
  IL27 (114214497): interleukin-27 subunit alpha isoform X1 [K22629]
  SMAD3 (114206573): mothers against decapentaplegic homolog 3 isoform X1 [K23605]
  EBI3 (114226133): interleukin 27 subunit beta [K24476]
